# SK
Organism: Drosophila melanogaster
Protein name: Small conductance calcium-activated potassium channel protein

Ligands in cell-cell communication lists:
1. Cam (Calmodulin): listed by FlyPhoneDB2; other; moderate rank; prediction